EMBL GEMs Pseudopelagicola gijangensis DSM 100564: Nitrogen metabolism
Organism: Pseudopelagicola gijangensis DSM 100564
7 reactions and 12 genes.
The model file names no subsystems; reactions are grouped by the subsystem or pathway that their identifiers have in BiGG, VMH, KEGG or MetaCyc, so a group may be only a fragment of its pathway.

- Allantoin + H2O => Allantoate + H+ in the cytosol. Allantoinase (EC 3.5.2.5), encoded by WP_073257385.1.
- 2-Oxoglutarate + L-Glutamine + 2 H+ + 2 Reduced ferredoxin => 2 L-Glutamate + 2 Oxidized ferredoxin in the cytosol. L-glutamate ferredoxin oxidoreductase (EC 1.4.7.1), encoded by WP_073248160.1.
- CO2 + 5,10-Methylenetetrahydrofolate + NADH + Ammonium => Glycine + NAD+ + 5,6,7,8-Tetrahydrofolate in the cytosol. GLYCL 2 (EC 2.1.2.10), encoded by WP_073248680.1 or WP_073250558.1 or WP_073250836.1.
- CO2 + H2O <=> Carbonic acid in the cytosol. Carboxylic acid dissociation, encoded by WP_073252176.1.
- Ubiquinol-8 [cytosol] + Nitrate [periplasm] => Ubiquinone-8 [cytosol] + H2O [periplasm] + Nitrite [periplasm]. Nitrate reductase (Ubiquinol-8), encoded by (WP_073252060.1 and WP_073252062.1 and WP_073252068.1) or (WP_073252060.1 and WP_073252062.1 and WP_073252064.1 and WP_073252066.1 and WP_073252068.1).
- Menaquinol 8 [cytosol] + Nitrate [periplasm] => Menaquinone 8 [cytosol] + H2O [periplasm] + Nitrite [periplasm]. Nitrate reductase (Menaquinol-8) (periplasm) (EC 1.7.99.4), encoded by WP_073252060.1 and WP_073252062.1 and WP_073252068.1.
- 2 H+ + H2O + (-)-Ureidoglycolate => CO2 + Glyoxylate + 2 Ammonium in the cytosol. Ureidoglycolate hydrolase (EC 3.5.3.19), encoded by WP_073256489.1.